A KEGG organism pathway
Organism: Listeria marthii (Prokaryotes > Bacteria > Bacilli > Listeria)
Projected from a reference pathway through KEGG orthologs, so not all of it need apply to this organism.

Genes:
  LAX80_001020: 16S ribosomal RNA [K01977]
  LAX80_001080: 16S ribosomal RNA [K01977]
  LAX80_008195: 16S ribosomal RNA [K01977]
  LAX80_008700: 16S ribosomal RNA [K01977]
  LAX80_011410: 16S ribosomal RNA [K01977]
  LAX80_012595: 16S ribosomal RNA [K01977]
  LAX80_001025: 23S ribosomal RNA [K01980]
  LAX80_001085: 23S ribosomal RNA [K01980]
  LAX80_008190: 23S ribosomal RNA [K01980]
  LAX80_008695: 23S ribosomal RNA [K01980]
  LAX80_011395: 23S ribosomal RNA [K01980]
  LAX80_012580: 23S ribosomal RNA [K01980]
  rrf (LAX80_001030): 5S ribosomal RNA [K01985]
  rrf (LAX80_001090): 5S ribosomal RNA [K01985]
  rrf (LAX80_008185): 5S ribosomal RNA [K01985]
  rrf (LAX80_008690): 5S ribosomal RNA [K01985]
  rrf (LAX80_011390): 5S ribosomal RNA [K01985]
  rrf (LAX80_012575): 5S ribosomal RNA [K01985]
  rpsA (LAX80_009530): 30S ribosomal protein S1 [K02945]
  rpsB (LAX80_007955): 30S ribosomal protein S2 [K02967]
  rpsC (LAX80_012800): 30S ribosomal protein S3 [K02982]
  rpsD (LAX80_007650): 30S ribosomal protein S4 [K02986]
  rpsE (LAX80_012745): 30S ribosomal protein S5 [K02988]
  rpsF (LAX80_000215): 30S ribosomal protein S6 [K02990]
  rpsG (LAX80_012975): 30S ribosomal protein S7 [K02992]
  rpsH (LAX80_012760): 30S ribosomal protein S8 [K02994]
  rpsI (LAX80_012650): 30S ribosomal protein S9 [K02996]
  rpsJ (LAX80_012835): 30S ribosomal protein S10 [K02946]
  rpsK (LAX80_012705): 30S ribosomal protein S11 [K02948]
  rpsL (LAX80_012980): 30S ribosomal protein S12 [K02950]
  rpsM (LAX80_012710): 30S ribosomal protein S13 [K02952]
  rpsN (LAX80_009245): 30S ribosomal protein S14 [K02954]
  LAX80_012765: type Z 30S ribosomal protein S14 [K02954]
  rpsO (LAX80_006305): 30S ribosomal protein S15 [K02956]
  rpsP (LAX80_008825): 30S ribosomal protein S16 [K02959]
  rpsQ (LAX80_012785): 30S ribosomal protein S17 [K02961]
  rpsR (LAX80_000225): 30S ribosomal protein S18 [K02963]
  rpsS (LAX80_012810): 30S ribosomal protein S19 [K02965]
  rpsT (LAX80_007060): 30S ribosomal protein S20 [K02968]
  rpsU (LAX80_007005): 30S ribosomal protein S21 [K02970]
  rplA (LAX80_001195): 50S ribosomal protein L1 [K02863]
  rplB (LAX80_012815): 50S ribosomal protein L2 [K02886]
  rplC (LAX80_012830): 50S ribosomal protein L3 [K02906]
  rplD (LAX80_012825): 50S ribosomal protein L4 [K02926]
  rplE (LAX80_012770): 50S ribosomal protein L5 [K02931]
  rplF (LAX80_012755): 50S ribosomal protein L6 [K02933]
  rplI (LAX80_000260): 50S ribosomal protein L9 [K02939]
  rplJ (LAX80_001200): 50S ribosomal protein L10 [K02864]
  rplK (LAX80_001190): 50S ribosomal protein L11 [K02867]
  rplL (LAX80_001205): 50S ribosomal protein L7/L12 [K02935]
  rplM (LAX80_012655): 50S ribosomal protein L13 [K02871]
  rplN (LAX80_012780): 50S ribosomal protein L14 [K02874]
  rplO (LAX80_012735): 50S ribosomal protein L15 [K02876]
  rplP (LAX80_012795): 50S ribosomal protein L16 [K02878]
  rplQ (LAX80_012695): 50S ribosomal protein L17 [K02879]
  rplR (LAX80_012750): 50S ribosomal protein L18 [K02881]
  rplS (LAX80_008775): 50S ribosomal protein L19 [K02884]
  rplT (LAX80_008735): 50S ribosomal protein L20 [K02887]
  rplU (LAX80_007380): 50S ribosomal protein L21 [K02888]
  rplV (LAX80_012805): 50S ribosomal protein L22 [K02890]
  rplW (LAX80_012820): 50S ribosomal protein L23 [K02892]
  rplX (LAX80_012775): 50S ribosomal protein L24 [K02895]
  LAX80_000930: 50S ribosomal protein L25/general stress protein Ctc [K02897]
  rpmA (LAX80_007370): 50S ribosomal protein L27 [K02899]
  rpmB (LAX80_008920): 50S ribosomal protein L28 [K02902]
  rpmC (LAX80_012790): 50S ribosomal protein L29 [K02904]
  rpmD (LAX80_012740): 50S ribosomal protein L30 [K02907]
  LAX80_012335: type B 50S ribosomal protein L31 [K02909]
  rpmF (LAX80_002230): 50S ribosomal protein L32 [K02911]
  rpmF (LAX80_009990): 50S ribosomal protein L32 [K02911]
  rpmG (LAX80_001170): 50S ribosomal protein L33 [K02913]
  rpmG (LAX80_006330): 50S ribosomal protein L33 [K02913]
  rpmH (LAX80_013960): 50S ribosomal protein L34 [K02914]
  rpmI (LAX80_008740): 50S ribosomal protein L35 [K02916]
  rpmJ (LAX80_012715): 50S ribosomal protein L36 [K02919]

Name of this pathway: Ribosome - Listeria marthii
KEGG pathway lmar03010
Class: Genetic Information Processing > Translation
